Path2Models BMID000000141837: Valine, leucine and isoleucine degradation
Organism: Caldicellulosiruptor kronotskyensis (strain DSM 18902 / VKM B-2412 / 2002)
15 reactions and 17 genes.
The model assigns no subsystems; reactions are grouped by the KEGG pathway of their KEGG reaction, so a group may be only a fragment of its pathway. Arrows are two-way because the pipeline did not curate directions.

1. R07600, EC 1.2.4.4
   H(+) + [Dihydrolipoyllysine-residue (2-methylpropanoyl)transferase] S-(2-methylpropanoyl)dihydrolipoyllysine + Thiamine diphosphate <-> 2-Methyl-1-hydroxypropyl-TPP + Enzyme N6-(lipoyl)lysine  (intracellular)
   Genes: Calkro_1926

2. R07599, EC 1.2.4.4
   2 H(+) + 3-methyl-2-oxobutanoate + Thiamine diphosphate <-> CO(2) + 2-Methyl-1-hydroxypropyl-TPP  (intracellular)
   Genes: Calkro_1926

3. R07603, EC 1.2.4.4
   2 H(+) + (S)-3-methyl-2-oxovalerate + Thiamine diphosphate <-> CO(2) + 2-Methyl-1-hydroxybutyl-TPP  (intracellular)
   Genes: Calkro_1926 or Calkro_1927

4. R07604, EC 1.2.4.4
   H(+) + [Dihydrolipoyllysine-residue (2-methylpropanoyl)transferase] S-(2-methylbutanoyl)dihydrolipoyllysine + Thiamine diphosphate <-> 2-Methyl-1-hydroxybutyl-TPP + Enzyme N6-(lipoyl)lysine  (intracellular)
   Genes: Calkro_1926 or Calkro_1927

5. enzyme N6-(dihydrolipoyl)lysine:NAD+ oxidoreductase, EC 1.8.1.4
   H(+) + NADH(2-) + Enzyme N6-(lipoyl)lysine <-> dihydrolipoylprotein + NAD(+)  (intracellular)
   Genes: Calkro_1927 or Calkro_1596 or Calkro_1597 or Calkro_1598 or Calkro_1599 or Calkro_1926 or Calkro_1928 or Calkro_1006 or Calkro_1007 or Calkro_1777 or Calkro_1778 or Calkro_1779 or Calkro_1780

6. (S)-2-methylbutanoyl-CoA:enzyme N6-(dihydrolipoyl)lysine S-(2-methylbutanoyl)transferase, EC 2.3.1.168
   dihydrolipoylprotein + 2-methylbutanoyl-CoA <-> CoA + [Dihydrolipoyllysine-residue (2-methylpropanoyl)transferase] S-(2-methylbutanoyl)dihydrolipoyllysine  (intracellular)
   Genes: Calkro_1926 or Calkro_1927

7. L-leucine:NAD+ oxidoreductase (deaminating), EC 1.4.1.9
   H(+) + NADH(2-) + NH4(+) + 4-methyl-2-oxopentanoate <-> L-leucine zwitterion + H2O + NAD(+)  (intracellular)
   Genes: Calkro_1962

8. L-Leucine:2-oxoglutarate aminotransferase, EC 2.6.1.42, 2.6.1.6, 2.6.1.67
   4-methyl-2-oxopentanoate + L-glutamate <-> L-leucine zwitterion + 2-oxoglutarate  (intracellular)
   Genes: Calkro_1962 or MetaCyc_GI5C_2012_MONOMER

9. L-Valine:2-oxoglutarate aminotransferase, EC 2.6.1.42, 2.6.1.6
   3-methyl-2-oxobutanoate + L-glutamate <-> L-valine zwitterion + 2-oxoglutarate  (intracellular)
   Genes: Calkro_1962 or MetaCyc_GI5C_2012_MONOMER

10. L-Isoleucine:2-oxoglutarate aminotransferase, EC 2.6.1.42, 2.6.1.67
   2-oxoglutarate + L-isoleucine zwitterion <-> (S)-3-methyl-2-oxovalerate + L-glutamate  (intracellular)
   Genes: Calkro_1962 or MetaCyc_GI5C_2012_MONOMER

11. L-Isoleucine:oxygen oxidoreductase (deaminating), EC 1.4.3.2
   H2O + L-isoleucine zwitterion + dioxygen <-> NH4(+) + hydrogen peroxide + (S)-3-methyl-2-oxovalerate  (intracellular)
   Genes: Calkro_1962

12. L-Valine:NAD+ oxidoreductase(deaminating), EC 1.4.1.23, 1.4.1.9
   H(+) + NADH(2-) + NH4(+) + 3-methyl-2-oxobutanoate <-> L-valine zwitterion + H2O + NAD(+)  (intracellular)
   Genes: Calkro_1962

13. R07602, EC 1.2.4.4
   H(+) + [Dihydrolipoyllysine-residue (2-methylpropanoyl)transferase] S-(3-methylbutanoyl)dihydrolipoyllysine + Thiamine diphosphate <-> 3-Methyl-1-hydroxybutyl-TPP + Enzyme N6-(lipoyl)lysine  (intracellular)
   Genes: Calkro_1926

14. R07601, EC 1.2.4.4
   2 H(+) + 4-methyl-2-oxopentanoate + Thiamine diphosphate <-> CO(2) + 3-Methyl-1-hydroxybutyl-TPP  (intracellular)
   Genes: Calkro_1926

15. 3-methyl-2-oxobutanoate:ferredoxin oxidoreductase (decarboxylating;CoA-2-methylpropanoylating), EC 1.2.7.7
   H(+) + CO(2) + reduced ferredoxin + isobutyryl-CoA <-> CoA + oxidized ferredoxin + 3-methyl-2-oxobutanoate  (intracellular)
   Genes: MetaCyc_GI5C_1030_MONOMER or MetaCyc_GI5C_1823_MONOMER